Ribosome - Mycoplasma parvum
KEGG pathway mpv03010
Organism: Mycoplasma parvum (Prokaryotes > Bacteria > Mycoplasmatota > Mycoplasma)
Projected from a reference pathway through KEGG orthologs, so not all of it need apply to this organism.
Only part of this genome's gene assignments is listed here.
Class: Genetic Information Processing > Translation

Genes
  PRV_02615: large subunit ribosomal protein L1 [K02863]
  PRV_01745: large subunit ribosomal protein L10 [K02864]
  PRV_02620: large subunit ribosomal protein L11 [K02867]
  PRV_01115: large subunit ribosomal protein L13 [K02871]
  PRV_01670: large subunit ribosomal protein L14 [K02874]
  PRV_01630: large subunit ribosomal protein L15 [K02876]
  PRV_01685: large subunit ribosomal protein L16 [K02878]
  PRV_01545: large subunit ribosomal protein L17 [K02879]
  PRV_01640: large subunit ribosomal protein L18 [K02881]
  PRV_01560: large subunit ribosomal protein L19 [K02884]
  PRV_00470: large subunit ribosomal protein L20 [K02887]
  PRV_01765: large subunit ribosomal protein L21 [K02888]
  PRV_01695: large subunit ribosomal protein L22 [K02890]
  PRV_01715: large subunit ribosomal protein L23 [K02892]
  PRV_01665: large subunit ribosomal protein L24 [K02895]
  PRV_02625: large subunit ribosomal protein L27 [K02899]
  PRV_01805: large subunit ribosomal protein L28 [K02902]
  PRV_01680: large subunit ribosomal protein L29 [K02904]
  PRV_01725: large subunit ribosomal protein L3 [K02906]
  PRV_03035: large subunit ribosomal protein L31 [K02909]
  PRV_02040: large subunit ribosomal protein L32 [K02911]
  PRV_00295: large subunit ribosomal protein L33 [K02913]
  rpmH (PRV_03105): large subunit ribosomal protein L34 [K02914]
  PRV_00475: large subunit ribosomal protein L35 [K02916]
  PRV_01720: large subunit ribosomal protein L4 [K02926]
  PRV_01660: large subunit ribosomal protein L5 [K02931]
  PRV_01645: large subunit ribosomal protein L6 [K02933]
  rplL (PRV_01740): large subunit ribosomal protein L7/L12 [K02935]
  PRV_01730: small subunit ribosomal protein S10 [K02946]
  PRV_01595: small subunit ribosomal protein S11 [K02948]
  PRV_01485: small subunit ribosomal protein S12 [K02950]
  PRV_01600: small subunit ribosomal protein S13 [K02952]
  rpsN (PRV_01655): small subunit ribosomal protein S14 [K02954]
  PRV_02630: small subunit ribosomal protein S15 [K02956]
  PRV_01570: small subunit ribosomal protein S16 [K02959]
  PRV_01675: small subunit ribosomal protein S17 [K02961]
  PRV_00110: small subunit ribosomal protein S18 [K02963]
  PRV_01700: small subunit ribosomal protein S19 [K02965]
  PRV_02430: small subunit ribosomal protein S2 [K02967]
  PRV_01690: small subunit ribosomal protein S3 [K02982]
  PRV_01800: small subunit ribosomal protein S4 [K02986]
  PRV_01635: small subunit ribosomal protein S5 [K02988]
  PRV_00100: small subunit ribosomal protein S6 [K02990]
  PRV_01480: small subunit ribosomal protein S7 [K02992]
  PRV_01650: small subunit ribosomal protein S8 [K02994]
  PRV_01755: small subunit ribosomal protein S9 [K02996]
